Lipoprotein biosynthesis (N-acyl transfer) in Methylotuvimicrobium buryatense

Class: Protein modification. Proteins placed by automatic annotation (unreviewed entries).

Member: apolipoprotein N-acyltransferase (EC 2.3.1.269). Genes: lnt (EQU24_03525, A0A4P9UMK6), lnt (EQU24_17840, A0A4V1IK72)
  N-terminal S-1,2-diacyl-sn-glyceryl-L-cysteinyl-[lipoprotein] + a glycerophospholipid = N-acyl-S-1,2-diacyl-sn-glyceryl-L-cysteinyl-[lipoprotein] + a 2-acyl-sn-glycero-3-phospholipid + H(+) [RHEA:48228]
